# Lipid metabolism > glycerolipid metabolism > triacylglycerol biosynthesis > acyl-CoA:diacylglycerol acyltransferase activities > acyl-CoA:diacylglycerol acyltransferase (DGAT1)

Organism: Marchantia polymorpha
Source: MapMan bin assignment (MapMan store resource 538)

Genes assigned to this bin (1):
- mapoly0012s0121

Identifier: 5.2.3.1.1
Parent bin: Lipid metabolism > glycerolipid metabolism > triacylglycerol biosynthesis > acyl-CoA:diacylglycerol acyltransferase activities
